Organism: Terrisporobacter othiniensis. Proteins placed by automatic annotation (unreviewed entries).

Sub-pathway: D-fructose 6-phosphate from N-acetylneuraminate
Step 1 of 5: N-acetylneuraminate lyase (EC 4.1.3.3). Genes: nanA (QX51_03905, A0A0B3WUK3)
  aceneuramate = aldehydo-N-acetyl-D-mannosamine + pyruvate [RHEA:23296]
Step 3 of 5: N-acylglucosamine-6-phosphate 2-epimerase (EC 5.1.3.9). Genes: nanE (QX51_03910, A0A0B3VZQ9)
  an N-acyl-D-glucosamine 6-phosphate = an N-acyl-D-mannosamine 6-phosphate [RHEA:23932]
Step 5 of 5: glucosamine-6-phosphate deaminase (EC 3.5.99.6). Genes: nagB (QX51_03880, A0A0B3VZQ5)
  alpha-D-glucosamine 6-phosphate + H2O = beta-D-fructose 6-phosphate + NH4(+) [RHEA:12172]

Pathway: N-acetylneuraminate degradation (amino-sugar metabolism) in Terrisporobacter othiniensis.
